UDP-D-galacturonate biosynthesis I (from UDP-D-glucuronate)

Organism: Populus trichocarpa
Source: PoplarCyc Gramene table (computationally predicted pathway/genome database)

Reactions in order:
1. UDP-α-D-glucuronate => UDP-α-D-galacturonate (EC 5.1.3.6; UDP-GLUCURONATE-4-EPIMERASE-RXN)
   enzyme: UDP-glucuronate 4-epimerase, encoded by GDPS-45582, GDPS-49699, GDPS-46755, GDPS-51140, GDPS-45760, GDPS-47694, GDPS-52917, GDPS-51482

Genes (8): GDPS-45582, GDPS-49699, GDPS-46755, GDPS-51140, GDPS-45760, GDPS-47694, GDPS-52917, GDPS-51482

Identifier: PWY-4861
Synonyms: UDP-galacturonic acid biosynthesis; UDP-GalA biosynthesis; UDP-D-galacturonate biosynthesis I (from UDP-D-glucuronate)
Pathway class: UDP-sugar Biosynthesis
Evidence in the reference record: computational

Summary (from the reference record of this pathway):
General Information: Galacturonate (GalA) is a major sugar residue of plant polysaccharides and a minor component of some plant arabinogalactan proteins [PMID 8727785]. GalA is also found in various cell-surface polysaccharides of different Gram-negative and Gram-positive bacteria (for review, see [PMID 15563616]). The incorporation of GalA into those polysaccharides is performed by transfer of the GalA residue from its activated nucleotide-sugar form: UDP-α-D-galacturonate (UDP-GalA). This nucleotide sugar is formed through the conversion of UDP-α-D-glucuronate (UDP-GlcA) to UDP-GalA by a nucleotide-sugar 4-epimerase. For some plants, the UDP-α-D-glucuronate biosynthesis (from myo-inositol) leading to the formation of UDP-GlcA from myo-inositol was shown to be a major source of UDP-GalA. However, myo-inositol is not always a quantitatively important source of carbon for cell wall uronide and pentose units.
